Tetrahydrofolate biosynthesis in Adineta steineri

Class: Cofactor biosynthesis. Proteins placed by automatic annotation (unreviewed entries).

Sub-pathway: 7,8-dihydrofolate from 2-amino-4-hydroxy-6-hydroxymethyl-7,8-dihydropteridine diphosphate and 4-aminobenzoate
Step 1 of 2: dihydropteroate synthase (EC 2.5.1.15); 2-amino-4-hydroxy-6-hydroxymethyldihydropteridine diphosphokinase (EC 2.7.6.3). Genes: QVE165_LOCUS14289 (A0A814FWU2), QVE165_LOCUS47219 (A0A815B0V5)
  (7,8-dihydropterin-6-yl)methyl diphosphate + 4-aminobenzoate = 7,8-dihydropteroate + diphosphate [RHEA:19949]
  6-hydroxymethyl-7,8-dihydropterin + ATP = (7,8-dihydropterin-6-yl)methyl diphosphate + AMP + H(+) [RHEA:11412]

Sub-pathway: 5,6,7,8-tetrahydrofolate from 7,8-dihydrofolate
Step 1 of 1: dihydrofolate reductase (EC 1.5.1.3). Genes: QVE165_LOCUS19418 (A0A814N2E9)
  (6S)-5,6,7,8-tetrahydrofolate + NADP(+) = 7,8-dihydrofolate + NADPH + H(+) [RHEA:15009]
